Biosynthesis of ansamycins - Paenibacillus roseipurpureus
KEGG pathway proo01051
Organism: Paenibacillus roseipurpureus (Prokaryotes > Bacteria > Bacilli > Paenibacillus)
The steps and any description are KEGG's general ones. This genome's genes are matched to them by orthology.
Class: Metabolism > Metabolism of terpenoids and polyketides

## Reactions
Aminofructose 6-phosphate => Iminoerythrose 4-phosphate. Aminofructose 6-phosphate + D-Ribose 5-phosphate <=> Iminoerythrose 4-phosphate + Sedoheptulose 7-phosphate (R06590, EC 2.2.1.1). Catalysed by transketolase: tkt (MJB10_05030), tkt (MJB10_22050).

## Other genes on the map
MJB10_00765
